# Coenzyme metabolism > coenzyme A biosynthesis > pantothenate kinase

Organism: Tarenaya hassleriana
Source: MapMan bin assignment (PLAZA 5.0)

Genes assigned to this bin (2):
- THA.LOC104809842
- THA.LOC104824552

Identifier: 7.4.2
Parent bin: Coenzyme metabolism > coenzyme A biosynthesis
